IMP biosynthesis via de novo pathway in Tepidimicrobium xylanilyticum

Class: Purine metabolism. Proteins placed by automatic annotation (unreviewed entries).

Sub-pathway: IMP from 5-formamido-1-(5-phospho-D-ribosyl)imidazole-4-carboxamide
Step 1 of 1: IMP cyclohydrolase (EC 3.5.4.10); phosphoribosylaminoimidazolecarboxamide formyltransferase (EC 2.1.2.3). Genes: purH (SAMN05660923_00043, A0A1H2Q5J6)
  IMP + H2O = 5-formamido-1-(5-phospho-D-ribosyl)imidazole-4-carboxamide [RHEA:18445]
  (6R)-10-formyltetrahydrofolate + 5-amino-1-(5-phospho-beta-D-ribosyl)imidazole-4-carboxamide = 5-formamido-1-(5-phospho-D-ribosyl)imidazole-4-carboxamide + (6S)-5,6,7,8-tetrahydrofolate [RHEA:22192]

Sub-pathway: N(1)-(5-phospho-D-ribosyl)glycinamide from 5-phospho-alpha-D-ribose 1-diphosphate
Step 1 of 2: amidophosphoribosyltransferase (EC 2.4.2.14). Genes: purF (SAMN05660923_00046, A0A1H2Q5W8)
  5-phospho-beta-D-ribosylamine + L-glutamate + diphosphate = 5-phospho-alpha-D-ribose 1-diphosphate + L-glutamine + H2O [RHEA:14905]
Step 2 of 2: phosphoribosylamine--glycine ligase (EC 6.3.4.13). Genes: purD (SAMN05660923_00042, A0A1H2Q3J0)
  5-phospho-beta-D-ribosylamine + glycine + ATP = N(1)-(5-phospho-beta-D-ribosyl)glycinamide + ADP + phosphate + H(+) [RHEA:17453]

Sub-pathway: N(2)-formyl-N(1)-(5-phospho-D-ribosyl)glycinamide from N(1)-(5-phospho-D-ribosyl)glycinamide (10-formyl THF route)
Step 1 of 1: phosphoribosylglycinamide formyltransferase 1 (EC 2.1.2.2). Genes: purN (SAMN05660923_00044, A0A1H2Q4Y0)
  N(1)-(5-phospho-beta-D-ribosyl)glycinamide + (6R)-10-formyltetrahydrofolate = N(2)-formyl-N(1)-(5-phospho-beta-D-ribosyl)glycinamide + (6S)-5,6,7,8-tetrahydrofolate + H(+) [RHEA:15053]

Sub-pathway: 5-amino-1-(5-phospho-D-ribosyl)imidazole from N(2)-formyl-N(1)-(5-phospho-D-ribosyl)glycinamide
Step 2 of 2: phosphoribosylformylglycinamidine cyclo-ligase (EC 6.3.3.1). Genes: purM (SAMN05660923_00045, A0A1H2Q3P1)
  2-formamido-N(1)-(5-O-phospho-beta-D-ribosyl)acetamidine + ATP = 5-amino-1-(5-phospho-beta-D-ribosyl)imidazole + ADP + phosphate + H(+) [RHEA:23032]

Sub-pathway: 5-amino-1-(5-phospho-D-ribosyl)imidazole-4-carboxylate from 5-amino-1-(5-phospho-D-ribosyl)imidazole (N5-CAIR route)
Step 2 of 2: 5-(carboxyamino)imidazole ribonucleotide mutase (EC 5.4.99.18). Genes: purE (SAMN05660923_00047, A0A1H2Q3X2)
  5-carboxyamino-1-(5-phospho-D-ribosyl)imidazole + H(+) = 5-amino-1-(5-phospho-D-ribosyl)imidazole-4-carboxylate [RHEA:13193]

Sub-pathway: 5-amino-1-(5-phospho-D-ribosyl)imidazole-4-carboxamide from 5-amino-1-(5-phospho-D-ribosyl)imidazole-4-carboxylate
Step 1 of 2: phosphoribosylaminoimidazolesuccinocarboxamide synthase (EC 6.3.2.6). Genes: purC (SAMN05660923_02112, A0A1H3ARD6)
  5-amino-1-(5-phospho-D-ribosyl)imidazole-4-carboxylate + L-aspartate + ATP = (2S)-2-[5-amino-1-(5-phospho-beta-D-ribosyl)imidazole-4-carboxamido]succinate + ADP + phosphate + 2 H(+) [RHEA:22628]
